MapMan bin: Cell wall organisation > cutin and suberin > cutin polyester biosynthesis
Species: Brassica oleracea
Database: MapMan bin assignment (PLAZA 5.0)
Identifier: 21.9.5
Parent bin: Cell wall organisation > cutin and suberin
Child terms with annotated genes: Cell wall organisation > cutin and suberin > cutin polyester biosynthesis > lysophospholipase (BDG) (7); Cell wall organisation > cutin and suberin > cutin polyester biosynthesis > cutin synthase (CD) (4); Cell wall organisation > cutin and suberin > cutin polyester biosynthesis > cutin synthase (DCR) (1)

Cell wall organisation > cutin and suberin > cutin polyester biosynthesis > lysophospholipase (BDG) (7):
- BolC1t01864H
- BolC3t15826H
- BolC4t26517H
- BolC6t37212H
- BolC9t54644H
- BolC9t58779H
- BolC9t58783H

Cell wall organisation > cutin and suberin > cutin polyester biosynthesis > cutin synthase (CD) (4):
- BolC5t34943H
- BolC3t16344H
- BolC2t06893H
- BolC1t01031H

Cell wall organisation > cutin and suberin > cutin polyester biosynthesis > cutin synthase (DCR) (1):
BolC2t12123H
